Organism: Halalkalibacter akibai JCM 9157. Proteins placed by automatic annotation (unreviewed entries).

Sub-pathway: 5-phospho-alpha-D-ribose 1-diphosphate from D-ribose 5-phosphate (route I)
Step 1 of 1: ribose-phosphate diphosphokinase (EC 2.7.6.1). Genes: prs (JCM9157_3764, W4QXE0)
  D-ribose 5-phosphate + ATP = 5-phospho-alpha-D-ribose 1-diphosphate + AMP + H(+) [RHEA:15609]

Not placed at a step:
Member: phosphopentomutase (EC 5.4.2.7). Genes: deoB (JCM9157_4083, W4QY78)
  2-deoxy-alpha-D-ribose 1-phosphate = 2-deoxy-D-ribose 5-phosphate [RHEA:27658]
  alpha-D-ribose 1-phosphate = D-ribose 5-phosphate [RHEA:18793]

Pathway: 5-phospho-alpha-D-ribose 1-diphosphate biosynthesis (metabolic intermediate biosynthesis) in Halalkalibacter akibai JCM 9157.
